L-methionine biosynthesis via de novo pathway in Rosistilla ulvae

Class: Amino-acid biosynthesis. Proteins placed by automatic annotation (unreviewed entries).

Sub-pathway: L-homoserine from L-aspartate
Step 1 of 3: aspartate kinase (EC 2.7.2.4). Genes: lysC (EC9_34760, A0A517M346)
  L-aspartate + ATP = 4-phospho-L-aspartate + ADP [RHEA:23776]
Step 2 of 3: aspartate-semialdehyde dehydrogenase (EC 1.2.1.11). Genes: asd (EC9_08380, A0A517LVL0)
  L-aspartate 4-semialdehyde + phosphate + NADP(+) = 4-phospho-L-aspartate + NADPH + H(+) [RHEA:24284]
Step 3 of 3: homoserine dehydrogenase (EC 1.1.1.3). Genes: hom (EC9_48150, A0A517M6U2)
  L-homoserine + NADP(+) = L-aspartate 4-semialdehyde + NADPH + H(+) [RHEA:15761]

Sub-pathway: L-methionine from L-homocysteine (MetH route)
Step 1 of 1: methionine synthase (EC 2.1.1.13). Genes: metH (EC9_10930, A0A517LWB8)
  (6S)-5-methyl-5,6,7,8-tetrahydrofolate + L-homocysteine = (6S)-5,6,7,8-tetrahydrofolate + L-methionine [RHEA:11172]
